# Vesicle trafficking > Golgi-ER retrograde trafficking > vesicle tethering > COG tethering complex > component COG3

Organism: Oropetium thomaeum
Source: MapMan bin assignment (PLAZA 5.0)

Genes assigned to this bin (1):
- Ot_Chr2_g16278

Identifier: 22.2.3.1.3
Parent bin: Vesicle trafficking > Golgi-ER retrograde trafficking > vesicle tethering > COG tethering complex
